Terpenoid backbone biosynthesis - Sphingobium cloacae
KEGG pathway sclo00900
Organism: Sphingobium cloacae (Prokaryotes > Bacteria > Alphaproteobacteria > Sphingobium)
The steps and any description are KEGG's general ones. This genome's genes are matched to them by orthology.
Class: Metabolism > Metabolism of terpenoids and polyketides

Terpenoids, also known as isoprenoids, are a large class of natural products consisting of isoprene (C5) units. There are two biosynthetic pathways, the mevalonate pathway and the non-mevalonate pathway or the MEP/DOXP pathway, for the terpenoid building blocks: isopentenyl diphosphate (IPP) and dimethylallyl diphosphate (DMAPP). The action of prenyltransferases then generates higher-order building blocks: geranyl diphosphate (GPP), farsenyl diphosphate (FPP), and geranylgeranyl diphosphate (GGPP), which are the precursors of monoterpenoids (C10), sesquiterpenoids (C15), and diterpenoids (C20), respectively. Condensation of these building blocks gives rise to the precursors of sterols (C30) and carotenoids (C40). The MEP/DOXP pathway is absent in higher animals and fungi, but in green plants the MEP/DOXP and mevalonate pathways co-exist in separate cellular compartments. The MEP/DOXP pathway, operating in the plastids, is responsible for the formation of essential oil monoterpenes and linalyl acetate, some sesquiterpenes, diterpenes, and carotenoids and phytol. The mevalonate pathway, operating in the cytosol, gives rise to triterpenes, sterols, and most sesquiterpenes.

C5 isoprenoid biosynthesis, non-mevalonate pathway (module M00096, partly present)
Step 1: D-Glyceraldehyde 3-phosphate + Pyruvate <=> 1-Deoxy-D-xylulose 5-phosphate. Pyruvate + D-Glyceraldehyde 3-phosphate <=> 1-Deoxy-D-xylulose 5-phosphate + CO2 (R05636, EC 2.2.1.7). Catalysed by 1-deoxy-D-xylulose-5-phosphate synthase: SCLO_1008580.
Step 2: 1-Deoxy-D-xylulose 5-phosphate => 2-C-Methyl-D-erythritol 4-phosphate. 2-C-Methyl-D-erythritol 4-phosphate + NADP+ <=> 1-Deoxy-D-xylulose 5-phosphate + NADPH + H+ (R05688, EC 1.1.1.267). Catalysed by 1-deoxy-D-xylulose-5-phosphate reductoisomerase: SCLO_1027890.
Step 3: 2-C-Methyl-D-erythritol 4-phosphate => 4-(Cytidine 5'-diphospho)-2-C-methyl-D-erythritol. 2-C-Methyl-D-erythritol 4-phosphate + CTP <=> 4-(Cytidine 5'-diphospho)-2-C-methyl-D-erythritol + Diphosphate (R05633, EC 2.7.7.60). Catalysed by 2-C-methyl-D-erythritol 4-phosphate cytidylyltransferase / 2-C-methyl-D-erythritol 2,4-cyclodiphosphate synthase: SCLO_1006630.
Step 4: 4-(Cytidine 5'-diphospho)-2-C-methyl-D-erythritol => 2-Phospho-4-(cytidine 5'-diphospho)-2-C-methyl-D-erythritol. 4-(Cytidine 5'-diphospho)-2-C-methyl-D-erythritol + ATP <=> 2-Phospho-4-(cytidine 5'-diphospho)-2-C-methyl-D-erythritol + ADP (R05634, EC 2.7.1.148). Catalysed by 4-diphosphocytidyl-2-C-methyl-D-erythritol kinase: SCLO_1009490.
Step 5: 2-Phospho-4-(cytidine 5'-diphospho)-2-C-methyl-D-erythritol => 2-C-Methyl-D-erythritol 2,4-cyclodiphosphate. 2-Phospho-4-(cytidine 5'-diphospho)-2-C-methyl-D-erythritol <=> 2-C-Methyl-D-erythritol 2,4-cyclodiphosphate + CMP (R05637, EC 4.6.1.12). Catalysed by 2-C-methyl-D-erythritol 4-phosphate cytidylyltransferase / 2-C-methyl-D-erythritol 2,4-cyclodiphosphate synthase: SCLO_1006630.
Step 6: 2-C-Methyl-D-erythritol 2,4-cyclodiphosphate => 1-Hydroxy-2-methyl-2-butenyl 4-diphosphate. 2-C-Methyl-D-erythritol 2,4-cyclodiphosphate + 2 Reduced ferredoxin <=> 1-Hydroxy-2-methyl-2-butenyl 4-diphosphate + H2O + 2 Oxidized ferredoxin (R08689, EC 1.17.7.1). Catalysed by (E)-4-hydroxy-3-methylbut-2-enyl-diphosphate synthase: SCLO_1022150. Alternatively: 1-Hydroxy-2-methyl-2-butenyl 4-diphosphate + H2O + Oxidized flavodoxin <=> 2-C-Methyl-D-erythritol 2,4-cyclodiphosphate + Reduced flavodoxin (R10859, EC 1.17.7.3). Catalysed by (E)-4-hydroxy-3-methylbut-2-enyl-diphosphate synthase: SCLO_1022150.
Step 7: 1-Hydroxy-2-methyl-2-butenyl 4-diphosphate => Isopentenyl diphosphate. 1-Hydroxy-2-methyl-2-butenyl 4-diphosphate + 2 Reduced ferredoxin + 2 H+ <=> Isopentenyl diphosphate + 2 Oxidized ferredoxin + H2O (R05884, EC 1.17.7.4). Catalysed by 4-hydroxy-3-methylbut-2-en-1-yl diphosphate reductase: SCLO_1029140.
Step 8: Isopentenyl diphosphate <=> Dimethylallyl diphosphate. Reaction R01123. No gene is listed for this step.

C10-C20 isoprenoid biosynthesis, bacteria (module M00364, partly present)
Step 1: Dimethylallyl diphosphate + Isopentenyl diphosphate => Geranyl diphosphate. Dimethylallyl diphosphate + Isopentenyl diphosphate <=> Diphosphate + Geranyl diphosphate (R01658, EC 2.5.1.1). Catalysed by farnesyl diphosphate synthase: SCLO_1011980.
Step 2: Geranyl diphosphate + Isopentenyl diphosphate => trans,trans-Farnesyl diphosphate. Geranyl diphosphate + Isopentenyl diphosphate <=> Diphosphate + trans,trans-Farnesyl diphosphate (R02003, EC 2.5.1.10). Catalysed by farnesyl diphosphate synthase: SCLO_1011980.
Step 3: trans,trans-Farnesyl diphosphate + Isopentenyl diphosphate => Geranylgeranyl diphosphate. Reaction R02061. No gene is listed for this step.

Further reactions
- Acetyl-CoA <=> Acetoacetyl-CoA. 2 Acetyl-CoA <=> CoA + Acetoacetyl-CoA (R00238, EC 2.3.1.16, 2.3.1.9). Catalysed by acetyl-CoA C-acetyltransferase: SCLO_1000710, SCLO_1009140, SCLO_1001480, SCLO_1028370, SCLO_1012590, SCLO_1006420, SCLO_1006510, SCLO_1004050.
- trans-Anhydromevalonate 5-phosphate => Isopentenyl phosphate. trans-Anhydromevalonate 5-phosphate <=> Isopentenyl phosphate + CO2 (R12895, EC 4.1.1.126). Catalysed by flavin prenyltransferase: SCLO_1031400.
- 1-Hydroxy-2-methyl-2-butenyl 4-diphosphate => Dimethylallyl diphosphate. Dimethylallyl diphosphate + 2 Oxidized ferredoxin + H2O <=> 1-Hydroxy-2-methyl-2-butenyl 4-diphosphate + 2 Reduced ferredoxin + 2 H+ (R08210, EC 1.17.7.4). Catalysed by 4-hydroxy-3-methylbut-2-en-1-yl diphosphate reductase: SCLO_1029140.
- trans,trans-Farnesyl diphosphate => di-trans,poly-cis-Undecaprenyl diphosphate. trans,trans-Farnesyl diphosphate + 8 Isopentenyl diphosphate <=> di-trans,poly-cis-Undecaprenyl diphosphate + 8 Diphosphate (R06447, EC 2.5.1.31). Catalysed by undecaprenyl diphosphate synthase: SCLO_1027870.
- trans,trans-Farnesyl diphosphate => all-trans-Octaprenyl diphosphate. trans,trans-Farnesyl diphosphate + 5 Isopentenyl diphosphate <=> all-trans-Octaprenyl diphosphate + 5 Diphosphate (R09248, EC 2.5.1.90). Catalysed by octaprenyl-diphosphate synthase: SCLO_1029600.

Compounds on the reference map, across all species
Pyruvate; Acetyl-CoA; D-Glyceraldehyde 3-phosphate; Isopentenyl diphosphate; Dimethylallyl diphosphate; Acetoacetyl-CoA; Geranyl diphosphate; Geranylgeranyl diphosphate; (S)-3-Hydroxy-3-methylglutaryl-CoA; (R)-Mevalonate; trans,trans-Farnesyl diphosphate; (R)-5-Phosphomevalonate; (2E,6E)-Farnesol; (R)-5-Diphosphomevalonate; all-trans-Hexaprenyl diphosphate; cis-1,4-Polyisoprene; 2-trans,6-trans-Farnesal; all-trans-Nonaprenyl diphosphate; all-trans-Octaprenyl diphosphate; all-trans-Heptaprenyl diphosphate; Protein C-terminal S-farnesyl-L-cysteine; di-trans,poly-cis-Undecaprenyl diphosphate; Protein C-terminal S-farnesyl-L-cysteine methyl ester; Phytyl diphosphate; ditrans,polycis-Polyprenyl diphosphate; Polyprenol; 2-C-Methyl-D-erythritol 4-phosphate; 4-(Cytidine 5'-diphospho)-2-C-methyl-D-erythritol; 2-Phospho-4-(cytidine 5'-diphospho)-2-C-methyl-D-erythritol; 1-Deoxy-D-xylulose 5-phosphate; 2-C-Methyl-D-erythritol 2,4-cyclodiphosphate; 1-Hydroxy-2-methyl-2-butenyl 4-diphosphate; Isoprene; 2-cis,6-trans-Farnesyl diphosphate; all-trans-Decaprenyl diphosphate; trans,octacis-Decaprenyl diphosphate; Farnesylcysteine; 2-cis,6-cis-Farnesyl diphosphate; tritrans,heptacis-Undecaprenyl diphosphate; trans,polycis-Polyprenyl diphosphate; S-Farnesyl protein; trans,trans-Farnesyl phosphate; Isopentenyl phosphate; (R)-Mevalonate 3-phosphate; (R)-Mevalonate 3,5-bisphosphate; trans-Anhydromevalonate 5-phosphate

Related pathways
- Glycolysis / Gluconeogenesis; Ubiquinone and other terpenoid-quinone biosynthesis; Cysteine and methionine metabolism; Carotenoid biosynthesis
